Pyridoxal 5'-phosphate salvage in Gandjariella thermophila

Class: Cofactor metabolism. Proteins placed by automatic annotation (unreviewed entries).

Sub-pathway: pyridoxal 5'-phosphate from pyridoxine 5'-phosphate
Step 1 of 1: pyridoxal 5'-phosphate synthase (EC 1.4.3.5). Genes: pdxH (GTS_17910, A0A4D4J5Z3)
  pyridoxine 5'-phosphate + O2 = pyridoxal 5'-phosphate + H2O2 [RHEA:15149]
  pyridoxamine 5'-phosphate + O2 + H2O = pyridoxal 5'-phosphate + H2O2 + NH4(+) [RHEA:15817]
